Organism: Polynucleobacter victoriensis. Proteins placed by automatic annotation (unreviewed entries).

Sub-pathway: L-homoserine from L-aspartate
Step 1 of 3: aspartate kinase (EC 2.7.2.4). Genes: SAMN06295916_1452 (A0A212U182)
  L-aspartate + ATP = 4-phospho-L-aspartate + ADP [RHEA:23776]
Step 2 of 3: aspartate-semialdehyde dehydrogenase (EC 1.2.1.11). Genes: asd (SAMN06295916_1391, A0A212U118)
  L-aspartate 4-semialdehyde + phosphate + NADP(+) = 4-phospho-L-aspartate + NADPH + H(+) [RHEA:24284]

Sub-pathway: O-succinyl-L-homoserine from L-homoserine
Step 1 of 1: homoserine O-succinyltransferase (EC 2.3.1.46). Genes: metXS (SAMN06295916_0970, A0A212TCT9)
  L-homoserine + succinyl-CoA = O-succinyl-L-homoserine + CoA [RHEA:22008]

Sub-pathway: L-homocysteine from O-succinyl-L-homoserine
Step 1 of 1. Genes: metZ (SAMN06295916_1380, A0A212U0M0)
  O-succinyl-L-homoserine + hydrogen sulfide = L-homocysteine + succinate [RHEA:27826]

Sub-pathway: L-methionine from L-homocysteine (MetH route)
Step 1 of 1: methionine synthase (EC 2.1.1.13). Genes: SAMN06295916_0999 (A0A212TDT8)
  (6S)-5-methyl-5,6,7,8-tetrahydrofolate + L-homocysteine = (6S)-5,6,7,8-tetrahydrofolate + L-methionine [RHEA:11172]

Not placed at a step:
Other members. Genes: SAMN06295916_0177 (A0A212T1P6)

Pathway: L-methionine biosynthesis via de novo pathway (amino-acid biosynthesis) in Polynucleobacter victoriensis.
